One subsystem of EMBL GEMs Virgibacillus subterraneus CGMCC 1 7734, a genome-scale metabolic model of Virgibacillus subterraneus CGMCC 1 7734: 3 reactions and 6 genes.
The model file names no subsystems; reactions are grouped by the subsystem or pathway that their identifiers have in BiGG, VMH, KEGG or MetaCyc, so a group may be only a fragment of its pathway.

- D-Glyceraldehyde + H+ + Nicotinamide adenine dinucleotide phosphate - reduced → Glycerol + Nicotinamide adenine dinucleotide phosphate in the cytosol. Alcohol dehydrogenase  glycerol  NADP (EC 1.1.1.72), encoded by WP_092501952.1 or WP_092502697.1.
- ATP + Dihydroxyacetone → ADP + Dihydroxyacetone phosphate + H+ in the cytosol. Dihydroxyacetone kinase (EC 2.7.1.29), encoded by WP_092491576.1 or WP_092503130.1.
- D-Glyceraldehyde + H2O + Nicotinamide adenine dinucleotide → (R)-Glycerate + 2 H+ + Nicotinamide adenine dinucleotide - reduced in the cytosol. D-Glyceraldehyde dehydrogenase (EC 1.2.1.3), encoded by WP_092501727.1 or WP_092503018.1.

Subsystem: Glycerolipid metabolism